Regulon: Sopen11g009090 targets
Species: Solanum pennellii
Database: PlantRegMap
Method: promoter scan with the factor's binding motif, no further support

Genes with the motif in their promoter (1130):
Sopen01g005680, Sopen08g014740, Sopen10g011050, Sopen09g006010, Sopen08g022840, Sopen12g013230, Sopen01g022130, Sopen12g020930, Sopen01g026670, Sopen07g033300, Sopen09g011180, Sopen08g006350, Sopen08g009540, Sopen07g007100, Sopen12g028340, Sopen01g022600, Sopen12g009110, Sopen06g028290, Sopen11g010960, Sopen01g016180, Sopen08g010030, Sopen07g022550, Sopen10g007880, Sopen05g021510, Sopen01g016560,
Sopen12g018150, Sopen12g012390, Sopen12g012160, Sopen06g005800, Sopen06g013840, Sopen12g011260, Sopen10g032600, Sopen01g026390, Sopen09g018300, Sopen02g019200, Sopen05g017630, Sopen12g004010, Sopen04g025780, Sopen04g018750, Sopen01g016640, Sopen07g018770, Sopen07g011500, Sopen08g016500, Sopen01g038400, Sopen04g009640, Sopen06g020510, Sopen11g018700, Sopen01g019210, Sopen01g019370, Sopen07g020580,
Sopen03g011050, Sopen03g021660, Sopen08g020530, Sopen03g039520, Sopen11g001910, Sopen06g001310, Sopen06g018010, Sopen07g007020, Sopen00g002310, Sopen10g010850, Sopen04g010190, Sopen12g030960, Sopen12g013610, Sopen07g019700, Sopen12g002240, Sopen10g015410, Sopen07g001740, Sopen12g023040, Sopen09g022020, Sopen08g022770, Sopen01g035730, Sopen03g022790, Sopen01g039430, Sopen03g021530, Sopen10g006160,
Sopen11g021890, Sopen06g013390, Sopen08g009430, Sopen05g025300, Sopen08g019770, Sopen03g025320, Sopen10g011650, Sopen05g019750, Sopen00g013440, Sopen05g011050, Sopen00g008870, Sopen10g022750, Sopen10g026330, Sopen00g014430, Sopen01g024320, Sopen03g012300, Sopen01g036800, Sopen05g021010, Sopen00g006140, Sopen12g034620, Sopen03g021990, Sopen05g026140, Sopen03g033870, Sopen09g023580, Sopen12g010160,
Sopen07g008690, Sopen12g004440, Sopen02g014140, Sopen09g006970, Sopen05g008290, Sopen02g036010, Sopen12g014280, Sopen06g004260, Sopen03g033320, Sopen10g012650, Sopen06g011850, Sopen09g023540, Sopen04g020680, Sopen04g020570, Sopen00g001990, Sopen04g026410, Sopen03g015440, Sopen12g013100, Sopen07g024100, Sopen06g032840, Sopen01g052440, Sopen01g017060, Sopen08g012000, Sopen08g017350, Sopen02g035530,
Sopen12g015160, Sopen01g021340, Sopen07g016080, Sopen03g002010, Sopen04g015260, Sopen12g021050, Sopen01g039740, Sopen08g008290, Sopen02g033570, Sopen10g016190, Sopen10g015170, Sopen12g009750, Sopen01g037380, Sopen07g010060, Sopen10g021700, Sopen10g011730, Sopen04g025250, Sopen07g029060, Sopen09g024430, Sopen03g036720, Sopen06g032860, Sopen09g029070, Sopen01g031270, Sopen01g013240, Sopen09g011300,
Sopen11g022350, Sopen02g014130, Sopen10g015510, Sopen07g014690, Sopen06g008450, Sopen05g014930, Sopen11g019880, Sopen05g028020, Sopen11g010770, Sopen07g031050, Sopen09g021420, Sopen06g001580, Sopen02g026040, Sopen07g016720, Sopen05g001630, Sopen08g025250, Sopen04g011170, Sopen06g002070, Sopen08g018890, Sopen01g045570, Sopen01g054260, Sopen04g018300, Sopen04g035810, Sopen12g034610, Sopen07g032710,
Sopen07g008260, Sopen02g010830, Sopen01g016100, Sopen05g020680, Sopen10g011340, Sopen01g015630, Sopen09g009790, Sopen03g014880, Sopen10g018170, Sopen04g021190, Sopen11g020390, Sopen08g001810, Sopen09g033330, Sopen03g036740, Sopen00g006390, Sopen10g018390, Sopen03g019190, Sopen07g009580, Sopen04g019350, Sopen06g009560, Sopen01g029940, Sopen08g014230, Sopen10g007810, Sopen10g016700, Sopen07g023760,
Sopen06g013770, Sopen02g028420, Sopen02g008740, Sopen08g013650, Sopen07g009430, Sopen11g024640, Sopen04g015130, Sopen09g024890, Sopen11g018830, Sopen02g010310, Sopen09g004620, Sopen03g014930, Sopen02g029470, Sopen06g015110, Sopen05g027190, Sopen04g014600, Sopen01g022270, Sopen02g005710, Sopen09g009050, Sopen02g007630, Sopen07g028830, Sopen07g011460, Sopen10g007020, Sopen10g016580, Sopen06g013680,
Sopen09g032050, Sopen06g025860, Sopen01g024620, Sopen11g019130, Sopen06g001340, Sopen00g005770, Sopen10g033550, Sopen05g034010, Sopen02g010700, Sopen00g006770, Sopen04g014540, Sopen07g018990, Sopen06g008120, Sopen06g014630, Sopen05g017190, Sopen11g010930, Sopen06g003280, Sopen02g032020, Sopen09g022560, Sopen05g001500, Sopen03g030170, Sopen09g005460, Sopen04g019450, Sopen04g019650, Sopen11g023160,
Sopen03g032070, Sopen09g023550, Sopen03g013860, Sopen01g021550, Sopen06g029150, Sopen07g004930, Sopen02g035750, Sopen09g020580, Sopen08g006440, Sopen09g034210, Sopen07g019600, Sopen08g007560, Sopen05g024750, Sopen12g007500, Sopen12g001500, Sopen10g009400, Sopen00g014400, Sopen09g024760, Sopen11g015390, Sopen00g002670, Sopen08g016450, Sopen08g030520, Sopen04g013400, Sopen01g008780, Sopen06g014640,
Sopen02g009720, Sopen05g022800, Sopen10g030640, Sopen05g029250, Sopen00g011090, Sopen07g032770, Sopen12g011250, Sopen05g002640, Sopen03g038810, Sopen05g017980, Sopen04g013970, Sopen05g008470, Sopen06g009470, Sopen09g011350, Sopen06g005310, Sopen05g028580, Sopen11g001650, Sopen11g018980, Sopen04g015750, Sopen02g011390, Sopen03g009420, Sopen01g022780, Sopen00g014420, Sopen09g029420, Sopen07g026440,
Sopen10g008840, Sopen10g001360, Sopen09g031390, Sopen10g025390, Sopen04g002330, Sopen04g028430, Sopen09g009200, Sopen09g029250, Sopen11g022760, Sopen00g011280, Sopen05g018220, Sopen07g003340, Sopen10g025260, Sopen12g025860, Sopen07g032030, Sopen05g009920, Sopen02g011450, Sopen00g004170, Sopen00g009720, Sopen11g004610, Sopen09g019540, Sopen01g026740, Sopen07g026730, Sopen00g013850, Sopen12g013310,
Sopen00g004300, Sopen00g007610, Sopen00g003980, Sopen10g007180, Sopen07g021110, Sopen03g001060, Sopen04g012070, Sopen09g020920, Sopen01g041150, Sopen01g028150, Sopen08g011120, Sopen09g014270, Sopen02g011940, Sopen02g006330, Sopen03g011090, Sopen02g003980, Sopen08g012200, Sopen04g010800, Sopen02g001410, Sopen04g019560, Sopen03g027630, Sopen09g013920, Sopen05g029970, Sopen12g011760, Sopen04g027470,
Sopen02g007790, Sopen01g050210, Sopen09g008110, Sopen11g001860, Sopen06g031330, Sopen07g023190, Sopen01g007290, Sopen03g030400, Sopen00g001470, Sopen03g040770, Sopen12g035010, Sopen01g021110, Sopen10g030130, Sopen01g015950, Sopen05g005620, Sopen12g032070, Sopen05g023020, Sopen09g021730, Sopen06g008210, Sopen06g022460, Sopen11g018060, Sopen10g012280, Sopen10g025310, Sopen08g012450, Sopen10g026260,
Sopen07g027000, Sopen03g005450, Sopen02g027860, Sopen07g026290, Sopen11g007800, Sopen02g029450, Sopen07g010350, Sopen07g032470, Sopen09g017110, Sopen12g016270, Sopen06g026090, Sopen01g039930, Sopen03g022000, Sopen01g042400, Sopen07g022030, Sopen10g002210, Sopen12g019700, Sopen01g041830, Sopen01g024400, Sopen03g010280, Sopen05g009870, Sopen01g026440, Sopen05g019780, Sopen08g016860, Sopen07g023720,
Sopen04g014840, Sopen03g031950, Sopen07g018810, Sopen06g014810, Sopen09g015230, Sopen11g016920, Sopen04g009410, Sopen01g034290, Sopen09g004430, Sopen01g042800, Sopen02g003550, Sopen06g035870, Sopen03g019000, Sopen09g031120, Sopen11g009790, Sopen07g029430, Sopen09g020370, Sopen10g021970, Sopen05g003680, Sopen03g009700, Sopen06g002000, Sopen10g001220, Sopen01g032080, Sopen04g001840, Sopen06g029140,
Sopen09g018880, Sopen00g012540, Sopen09g030820, Sopen10g028830, Sopen01g013320, Sopen12g031500, Sopen07g020750, Sopen12g014690, Sopen06g029310, Sopen05g013660, Sopen04g033720, Sopen02g012660, Sopen09g014420, Sopen09g013900, Sopen09g010030, Sopen04g031250, Sopen10g022900, Sopen06g010790, Sopen04g014710, Sopen02g004950, Sopen07g006850, Sopen10g028520, Sopen00g004120, Sopen05g026920, Sopen08g010100,
Sopen05g004570, Sopen02g028580, Sopen08g016000, Sopen09g015050, Sopen04g016230, Sopen03g010430, Sopen01g037280, Sopen10g033460, Sopen08g020660, Sopen03g034070, Sopen01g050300, Sopen00g002700, Sopen03g001430, Sopen01g048790, Sopen02g008880, Sopen10g023710, Sopen06g012280, Sopen09g033760, Sopen09g008950, Sopen01g022040, Sopen02g026770, Sopen01g025010, Sopen01g018900, Sopen11g007120, Sopen01g013950,
Sopen07g033170, Sopen09g012110, Sopen12g011620, Sopen11g022790, Sopen08g013970, Sopen00g004640, Sopen04g010490, Sopen12g025960, Sopen07g024210, Sopen03g022640, Sopen02g001810, Sopen03g023770, Sopen01g015080, Sopen01g012890, Sopen09g023280, Sopen09g033390, Sopen12g003870, Sopen05g031470, Sopen01g038410, Sopen07g011750, Sopen11g016030, Sopen04g016260, Sopen05g006990, Sopen04g004580, Sopen10g015600,
Sopen02g009450, Sopen08g005370, Sopen10g017040, Sopen07g005540, Sopen05g015160, Sopen08g024720, Sopen03g027580, Sopen04g019540, Sopen08g005190, Sopen00g013400, Sopen08g012710, Sopen03g041650, Sopen01g019130, Sopen00g010860, Sopen11g023310, Sopen01g016910, Sopen08g029830, Sopen05g012670, Sopen06g031540, Sopen08g014900, Sopen04g019810, Sopen05g014540, Sopen10g033620, Sopen11g012790, Sopen06g006220,
Sopen09g021090, Sopen08g014650, Sopen05g027050, Sopen09g009280, Sopen09g012320, Sopen05g016850, Sopen03g013040, Sopen08g015650, Sopen11g022700, Sopen03g017730, Sopen05g022380, Sopen01g037000, Sopen07g028540, Sopen02g008040, Sopen08g011070, Sopen08g005520, Sopen07g027750, Sopen06g010090, Sopen11g004150, Sopen05g019980, Sopen01g008520, Sopen10g015860, Sopen10g006880, Sopen02g024340, Sopen03g003950,
Sopen02g013870, Sopen09g036220, Sopen07g011220, Sopen10g025380, Sopen04g017550, Sopen07g022680, Sopen10g014830, Sopen06g013800, Sopen11g024990, Sopen03g027670, Sopen00g013540, Sopen03g012000, Sopen05g011080, Sopen11g006150, Sopen10g017410, Sopen08g011280, Sopen04g022170, Sopen01g027150, Sopen05g025270, Sopen08g003880, Sopen01g036350, Sopen12g010540, Sopen04g024870, Sopen05g007830, Sopen11g008190,
Sopen12g033800, Sopen06g006880, Sopen02g020080, Sopen03g038820, Sopen04g016160, Sopen02g023580, Sopen02g008410, Sopen08g007610, Sopen00g010240, Sopen11g007950, Sopen02g025400, Sopen12g011670, Sopen02g028680, Sopen08g008320, Sopen10g011150, Sopen06g005290, Sopen02g024420, Sopen08g012830, Sopen05g006230, Sopen03g012570, Sopen09g009060, Sopen03g017910, Sopen02g003540, Sopen07g002410, Sopen03g016340,
Sopen11g010210, Sopen00g014000, Sopen10g002040, Sopen12g032630, Sopen12g028450, Sopen02g005920, Sopen07g001450, Sopen01g040850, Sopen12g011950, Sopen02g021440, Sopen12g025340, Sopen09g030880, Sopen04g012280, Sopen12g024770, Sopen07g015130, Sopen01g045490, Sopen12g014590, Sopen11g019890, Sopen01g015400, Sopen06g026410, Sopen08g030210, Sopen11g020210, Sopen08g014500, Sopen07g032750, Sopen09g018130,
Sopen07g008150, Sopen09g028720, Sopen01g022720, Sopen10g017570, Sopen09g005500, Sopen12g011850, Sopen05g012490, Sopen08g015050, Sopen07g020040, Sopen05g025700, Sopen08g022830, Sopen09g032240, Sopen07g008740, Sopen12g011080, Sopen09g004420, Sopen07g017660, Sopen10g021590, Sopen07g008890, Sopen10g007310, Sopen08g008190, Sopen08g015360, Sopen01g013030, Sopen00g013930, Sopen05g032460, Sopen03g005870,
Sopen02g030930, Sopen01g029360, Sopen12g010210, Sopen03g032620, Sopen04g013650, Sopen03g021080, Sopen10g016740, Sopen11g018370, Sopen09g010820, Sopen04g028230, Sopen02g036000, Sopen06g010140, Sopen09g012490, Sopen01g030990, Sopen05g023750, Sopen02g017090, Sopen09g005470, Sopen11g014170, Sopen03g005080, Sopen08g021840, Sopen06g010740, Sopen09g010870, Sopen12g009590, Sopen04g017640, Sopen05g023310,
Sopen04g019900, Sopen05g027500, Sopen11g011740, Sopen03g026630, Sopen06g022950, Sopen11g014290, Sopen06g009420, Sopen07g026280, Sopen11g008360, Sopen01g022050, Sopen12g007990, Sopen08g027370, Sopen03g014170, Sopen04g025570, Sopen02g015380, Sopen08g024450, Sopen10g016290, Sopen01g041090, Sopen11g024880, Sopen05g023490, Sopen07g001250, Sopen10g011550, Sopen03g017870, Sopen01g021120, Sopen09g021980,
Sopen06g008500, Sopen02g030920, Sopen11g006440, Sopen12g022680, Sopen12g026410, Sopen04g013660, Sopen00g002230, Sopen04g008720, Sopen03g026660, Sopen09g013730, Sopen12g018550, Sopen12g029860, Sopen02g006380, Sopen05g001370, Sopen06g015280, Sopen03g019840, Sopen07g016290, Sopen01g022460, Sopen04g026080, Sopen01g015090, Sopen09g017290, Sopen10g029650, Sopen02g038320, Sopen05g021970, Sopen11g022850,
Sopen06g013550, Sopen11g003050, Sopen03g009350, Sopen01g023280, Sopen11g003780, Sopen12g009040, Sopen10g004880, Sopen00g001780, Sopen01g051890, Sopen10g025420, Sopen10g014080, Sopen08g012140, Sopen10g028150, Sopen01g016570, Sopen09g004930, Sopen07g033630, Sopen08g028160, Sopen09g010080, Sopen04g031520, Sopen07g013280, Sopen09g028380, Sopen02g004440, Sopen10g030710, Sopen12g024440, Sopen07g029630,
Sopen06g010630, Sopen04g006350, Sopen05g025460, Sopen01g043350, Sopen07g009380, Sopen04g001480, Sopen01g021190, Sopen06g005300, Sopen03g006440, Sopen04g033700, Sopen05g017680, Sopen05g016890, Sopen04g013030, Sopen01g049280, Sopen12g010650, Sopen10g013470, Sopen01g008510, Sopen12g032700, Sopen07g033640, Sopen01g032850, Sopen10g018490, Sopen08g016470, Sopen09g029700, Sopen03g021710, Sopen03g029840,
Sopen09g016110, Sopen12g019550, Sopen01g020640, Sopen09g008800, Sopen07g015070, Sopen10g022680, Sopen07g010930, Sopen09g035600, Sopen03g010230, Sopen05g030580, Sopen01g044070, Sopen08g019170, Sopen04g015030, Sopen08g029760, Sopen10g033250, Sopen08g008280, Sopen00g014410, Sopen02g018590, Sopen12g029510, Sopen12g020770, Sopen08g003520, Sopen10g002640, Sopen03g008900, Sopen10g021710, Sopen03g038070,
Sopen06g017530, Sopen08g009670, Sopen05g032800, Sopen04g028870, Sopen08g010090, Sopen07g019790, Sopen03g010820, Sopen02g009440, Sopen05g016640, Sopen01g027720, Sopen12g031950, Sopen10g006910, Sopen02g028780, Sopen12g032850, Sopen11g019140, Sopen04g016460, Sopen01g048800, Sopen00g003330, Sopen04g009110, Sopen09g009710, Sopen05g003000, Sopen10g005930, Sopen04g005640, Sopen07g031440, Sopen01g042580,
Sopen01g015150, Sopen02g034710, Sopen12g013300, Sopen04g022450, Sopen12g019290, Sopen11g010760, Sopen05g012830, Sopen02g013670, Sopen00g007010, Sopen11g024810, Sopen06g007820, Sopen10g007140, Sopen10g012740, Sopen06g016620, Sopen03g024890, Sopen01g023650, Sopen02g037000, Sopen10g009780, Sopen02g003480, Sopen12g028460, Sopen08g021240, Sopen01g043780, Sopen02g029020, Sopen00g004760, Sopen02g025570,
Sopen12g015570, Sopen10g016890, Sopen10g004420, Sopen07g026910, Sopen09g008400, Sopen03g032720, Sopen01g015220, Sopen12g032940, Sopen05g007790, Sopen06g018500, Sopen04g036410, Sopen08g020270, Sopen09g026280, Sopen01g005430, Sopen09g016290, Sopen10g015460, Sopen04g022680, Sopen01g022260, Sopen04g017920, Sopen02g006530, Sopen04g022700, Sopen10g006790, Sopen03g040030, Sopen01g047550, Sopen03g018820,
Sopen01g006250, Sopen11g025620, Sopen07g018920, Sopen08g004010, Sopen03g004960, Sopen11g002020, Sopen03g011040, Sopen09g009130, Sopen04g025890, Sopen10g007360, Sopen06g034480, Sopen04g004830, Sopen06g018540, Sopen01g036190, Sopen05g023500, Sopen06g019450, Sopen06g015300, Sopen05g013780, Sopen01g017400, Sopen10g008270, Sopen11g026210, Sopen11g029740, Sopen05g018100, Sopen06g021200, Sopen07g019330,
Sopen06g021140, Sopen04g009130, Sopen02g001270, Sopen05g008990, Sopen03g021520, Sopen08g028340, Sopen05g025180, Sopen08g029790, Sopen10g018240, Sopen06g003920, Sopen03g021170, Sopen02g011210, Sopen08g029550, Sopen03g020680, Sopen04g013890, Sopen01g004460, Sopen02g025420, Sopen08g012580, Sopen08g008230, Sopen12g015490, Sopen05g010660, Sopen01g003940, Sopen04g008290, Sopen11g022200, Sopen01g018980,
Sopen08g010260, Sopen12g032610, Sopen11g017540, Sopen06g011780, Sopen00g009360, Sopen07g005120, Sopen10g022490, Sopen09g021510, Sopen05g005770, Sopen02g033670, Sopen11g014030, Sopen03g034620, Sopen02g023630, Sopen02g003180, Sopen03g022340, Sopen10g032830, Sopen11g006930, Sopen03g007830, Sopen09g018720, Sopen01g007050, Sopen06g032460, Sopen10g020160, Sopen08g001740, Sopen02g013650, Sopen01g013250,
Sopen09g036200, Sopen06g002140, Sopen06g012880, Sopen10g026690, Sopen01g052730, Sopen11g024420, Sopen04g010410, Sopen01g010980, Sopen06g031750, Sopen11g008500, Sopen07g009050, Sopen05g017350, Sopen01g017780, Sopen06g027640, Sopen12g010820, Sopen05g014120, Sopen01g046640, Sopen09g021660, Sopen09g030890, Sopen08g025520, Sopen09g029320, Sopen04g003850, Sopen04g020220, Sopen07g023510, Sopen12g025300,
Sopen01g022320, Sopen10g010450, Sopen02g010970, Sopen01g023170, Sopen10g007930, Sopen10g021850, Sopen11g029490, Sopen06g002540, Sopen05g021840, Sopen12g012340, Sopen12g022240, Sopen06g016970, Sopen08g008030, Sopen09g011610, Sopen02g009470, Sopen09g004920, Sopen12g013870, Sopen10g001010, Sopen08g018520, Sopen09g009890, Sopen12g015280, Sopen09g024240, Sopen05g011380, Sopen02g003970, Sopen09g018890,
Sopen06g027450, Sopen09g022110, Sopen03g038780, Sopen06g029950, Sopen09g021490, Sopen09g013850, Sopen07g014640, Sopen08g031190, Sopen07g008920, Sopen03g001890, Sopen10g023780, Sopen04g030450, Sopen03g014080, Sopen04g011960, Sopen06g008200, Sopen07g032720, Sopen07g009660, Sopen09g013490, Sopen01g020950, Sopen12g033970, Sopen02g012140, Sopen06g019610, Sopen03g014870, Sopen03g005970, Sopen05g028300,
Sopen03g013620, Sopen00g006760, Sopen07g011980, Sopen08g013520, Sopen12g034760, Sopen01g048960, Sopen01g011630, Sopen04g014780, Sopen11g010920, Sopen11g017890, Sopen06g018130, Sopen04g015540, Sopen06g014580, Sopen08g019320, Sopen01g017430, Sopen07g015760, Sopen12g027220, Sopen02g011840, Sopen02g030940, Sopen12g010920, Sopen12g017600, Sopen05g001220, Sopen09g033920, Sopen06g016160, Sopen04g011450,
Sopen10g036130, Sopen09g007200, Sopen01g018930, Sopen10g023110, Sopen12g014850, Sopen09g020330, Sopen09g012770, Sopen01g027140, Sopen11g013900, Sopen12g002080, Sopen04g025520, Sopen00g002290, Sopen06g029190, Sopen04g017250, Sopen03g034340, Sopen02g001670, Sopen03g004850, Sopen12g011860, Sopen01g047560, Sopen05g014640, Sopen03g008760, Sopen11g004370, Sopen01g030510, Sopen04g024510, Sopen02g016420,
Sopen06g034120, Sopen09g014460, Sopen12g034470, Sopen03g041420, Sopen12g009560, Sopen03g018560, Sopen10g011350, Sopen02g010430, Sopen04g020230, Sopen05g026110, Sopen01g054030, Sopen12g001790, Sopen07g010740, Sopen10g013300, Sopen01g013060, Sopen04g004870, Sopen11g023130, Sopen10g010840, Sopen01g033900, Sopen09g002970, Sopen10g005980, Sopen05g013010, Sopen03g016260, Sopen04g021180, Sopen04g035370,
Sopen02g013470, Sopen06g014060, Sopen11g012580, Sopen09g021620, Sopen12g022790, Sopen09g015870, Sopen09g011750, Sopen07g009640, Sopen00g006100, Sopen02g002080, Sopen05g025620, Sopen02g030270, Sopen04g023680, Sopen01g016160, Sopen06g009370, Sopen03g022950, Sopen09g016500, Sopen01g032610, Sopen08g012610, Sopen02g039090, Sopen01g053260, Sopen12g009200, Sopen07g027610, Sopen04g008910, Sopen08g013240,
Sopen01g012040, Sopen00g006510, Sopen10g021690, Sopen05g012300, Sopen02g035940
